Chromatin organisation > post-translational histone modification > histone deacetylation > HD1 histone deacetylase family > class-I histone deacetylase activities
Calamus simplicifolius, MapMan bin assignment (PLAZA 5.0)

Identifier: 12.3.2.1.1
Parent bin: Chromatin organisation > post-translational histone modification > histone deacetylation > HD1 histone deacetylase family
Child terms with annotated genes: Chromatin organisation > post-translational histone modification > histone deacetylation > HD1 histone deacetylase family > class-I histone deacetylase activities > HDA9-PWR deacetylation complex (4); Chromatin organisation > post-translational histone modification > histone deacetylation > HD1 histone deacetylase family > class-I histone deacetylase activities > SNL-HDA19 histone deacetylase complex (16); Chromatin organisation > post-translational histone modification > histone deacetylation > HD1 histone deacetylase family > class-I histone deacetylase activities > histone deacetylase (HDA8) (8)

Chromatin organisation > post-translational histone modification > histone deacetylation > HD1 histone deacetylase family > class-I histone deacetylase activities > HDA9-PWR deacetylation complex (4):
CALSI_Maker00024518, CALSI_Maker00033438, CALSI_Maker00044625, CALSI_Maker00047252

Chromatin organisation > post-translational histone modification > histone deacetylation > HD1 histone deacetylase family > class-I histone deacetylase activities > SNL-HDA19 histone deacetylase complex (16):
CALSI_Maker00044905, CALSI_Maker00042165, CALSI_Maker00046567, CALSI_Maker00044509, CALSI_Maker00034948, CALSI_Maker00050241, CALSI_Maker00041332, CALSI_Maker00042065, CALSI_Maker00002933, CALSI_Maker00030425, CALSI_Maker00037051, CALSI_Maker00013886, CALSI_Maker00037046, CALSI_Maker00041954, CALSI_Maker00045511, CALSI_Maker00043035

Chromatin organisation > post-translational histone modification > histone deacetylation > HD1 histone deacetylase family > class-I histone deacetylase activities > histone deacetylase (HDA8) (8):
CALSI_Maker00030425, CALSI_Maker00024551, CALSI_Maker00041332, CALSI_Maker00043035, CALSI_Maker00000747, CALSI_Maker00043723, CALSI_Maker00050827, CALSI_Maker00025992
